Organism: Mus musculus
Source: Rat Genome Database disease ontology annotations
Evidence codes: ISO sequence orthology

Genes annotated directly (2):
- Ifngr2: ISO from ClinVar PMID:16690980
- Ifngr1: ISO from ClinVar PMID:10192386

Disease: Interferon Gamma, Receptor 1, Deficiency
Identifier: DOID:9004697
Synonyms: Interferon Gamma Receptor Deficiency
Parent terms: is a viral infectious disease
